# Cell wall organisation > hemicellulose > xyloglucan > modification and degradation > xyloglucan O-acetyltransferase (AXY9)

Organism: Dioscorea dumetorum
Source: MapMan bin assignment (PLAZA 5.0)

Genes assigned to this bin (1):
- DDU469G0067

Identifier: 21.2.1.2.1
Parent bin: Cell wall organisation > hemicellulose > xyloglucan > modification and degradation
